One subsystem of EMBL GEMs Treponema azotonutricium ZAS 9, a genome-scale metabolic model of Treponema azotonutricium ZAS 9: 78 reactions and 118 genes.
The model file names no subsystems; reactions are grouped by the subsystem or pathway that their identifiers have in BiGG, VMH, KEGG or MetaCyc, so a group may be only a fragment of its pathway.

1. 2  hydroxymethyl phenol transport inout via proton symport
   H+ [extracellular space] + 2 Hydroxymethyl phenol [extracellular space] <-> H+ [cytosol] + 2 Hydroxymethyl phenol [cytosol]

2. 2 Phosphoglycolate transport inout via proton symport
   H+ [extracellular space] + 2-Phosphoglycolate [extracellular space] <-> 2-Phosphoglycolate [cytosol] + H+ [cytosol]

3. 5 Methylthio D ribose transport inout via proton symport
   5-Methylthio-D-ribose [extracellular space] + H+ [extracellular space] <-> 5-Methylthio-D-ribose [cytosol] + H+ [cytosol]

4. L arabinitol transport via passive diffusion
   L Arabinitol [extracellular space] <-> L Arabinitol [cytosol]

5. N acetyl D mannosamine proton symport
   N-Acetyl-D-mannosamine [extracellular space] + H+ [extracellular space] -> N-Acetyl-D-mannosamine [cytosol] + H+ [cytosol]

6. L-alanine transport via ABC system
   ATP [cytosol] + H2O [cytosol] + L-Alanine [extracellular space] -> ADP [cytosol] + L-Alanine [cytosol] + H+ [cytosol] + Phosphate [cytosol]
   Genes: WP_015710674.1 and WP_015710678.1 and WP_015712180.1 and WP_015712181.1 and WP_015712182.1

7. L-arabinose transport via ABC system, EC 3.6.3.17
   ATP [cytosol] + H2O [cytosol] + L-Arabinose [extracellular space] -> ADP [cytosol] + L-Arabinose [cytosol] + H+ [cytosol] + Phosphate [cytosol]
   Genes: WP_015710021.1 and WP_015710191.1 and WP_015710992.1

8. Arbutin transport via PEPPyr PTS
   Phosphoenolpyruvate [cytosol] + Arbutin [extracellular space] -> Arbutin 6-phosphate [cytosol] + Pyruvate [cytosol]

9. L asparagine reversible transport via proton symport
   L-Asparagine [extracellular space] + H+ [extracellular space] <-> L-Asparagine [cytosol] + H+ [cytosol]

10. Cadmium transport out via ABC system, EC 3.6.3.46
   ATP [cytosol] + Cadmium [cytosol] + H2O [cytosol] -> ADP [cytosol] + H+ [cytosol] + Phosphate [cytosol] + Cadmium [extracellular space]
   Genes: WP_015710331.1

11. Cellobiose transport via ATP transporter
   ATP [cytosol] + H2O [cytosol] + Cellobiose [extracellular space] -> ADP [cytosol] + H+ [cytosol] + Phosphate [cytosol] + Cellobiose [cytosol]
   Genes: WP_015710794.1 and WP_015710795.1 and WP_015710796.1 and WP_015710797.1 and WP_015710798.1

12. Citrulline reversible transport via proton symport
   H+ [extracellular space] + L-Citrulline [extracellular space] <-> L-Citrulline [cytosol] + H+ [cytosol]

13. Citrate transport in via Ni complex
   Citrate [extracellular space] + H+ [extracellular space] + Nickel [extracellular space] -> Citrate [cytosol] + H+ [cytosol] + Nickel [cytosol]

14. COAt
   Coenzyme A [extracellular space] <-> Coenzyme A [cytosol]

15. Chromate transport out via proton antiport
   H+ [extracellular space] + Chromate [cytosol] -> H+ [cytosol] + Chromate [extracellular space]
   Genes: WP_015709987.1

16. Copper export via ATPase, EC 3.6.3.4
   ATP [cytosol] + Cu2+ [cytosol] + H2O [cytosol] -> ADP [cytosol] + H+ [cytosol] + Phosphate [cytosol] + Cu2+ [extracellular space]
   Genes: WP_015709951.1

17. Dodecanoate transport via proton symport
   Dodecanoate (n-C12:0) [periplasm] + H+ [periplasm] -> Dodecanoate (n-C12:0) [cytosol] + H+ [cytosol]

18. Dipeptide transport via ABC system  cgly
   ATP [cytosol] + H2O [cytosol] + Cys-Gly [extracellular space] -> ADP [cytosol] + Cys-Gly [cytosol] + H+ [cytosol] + Phosphate [cytosol]
   Genes: WP_015711025.1 and WP_015712017.1 and WP_015712018.1 and WP_015712351.1

19. Iron (II) transport via ABC system
   ATP [cytosol] + H2O [cytosol] + Fe2+ [extracellular space] -> ADP [cytosol] + Fe2+ [cytosol] + H+ [cytosol] + Phosphate [cytosol]
   Genes: WP_015710209.1 or WP_015712079.1

20. Ferric iron uptake, plasma membrane
   Fe3+ [extracellular space] -> Fe3+ [cytosol]

21. D-fructose transport via PEP:Pyr PTS
   Phosphoenolpyruvate [cytosol] + D-Fructose [extracellular space] -> D-Fructose 1-phosphate [cytosol] + Pyruvate [cytosol]
   Genes: WP_015712172.1 or (WP_015710323.1 and WP_015710657.1 and WP_015712172.1)

22. D-galactose transport via ABC system, EC 3.6.3.17
   ATP [cytosol] + H2O [cytosol] + D-Galactose [extracellular space] -> ADP [cytosol] + D-Galactose [cytosol] + H+ [cytosol] + Phosphate [cytosol]
   Genes: WP_015709746.1 or (WP_015709746.1 and WP_015709747.1 and WP_015709748.1)

23. Galactitol transport via PEP:Pyr PTS
   Phosphoenolpyruvate [cytosol] + Galactitol [extracellular space] -> Galactitol 1-phosphate [cytosol] + Pyruvate [cytosol]

24. D-glucose transport via ABC system, EC 3.6.3.17
   ATP [cytosol] + H2O [cytosol] + D-Glucose [extracellular space] -> ADP [cytosol] + D-Glucose [cytosol] + H+ [cytosol] + Phosphate [cytosol]
   Genes: WP_015709935.1 and WP_015709936.1 and WP_015709937.1

25. D-gluconate transport via proton symport, reversible
   D-Gluconate [extracellular space] + H+ [extracellular space] <-> D-Gluconate [cytosol] + H+ [cytosol]
   Genes: WP_015709772.1

26. L-glutamine transport via ABC system, EC 3.6.3.21
   ATP [cytosol] + H2O [cytosol] + L-Glutamine [extracellular space] -> ADP [cytosol] + L-Glutamine [cytosol] + H+ [cytosol] + Phosphate [cytosol]
   Genes: (WP_015710669.1 and WP_015710718.1 and WP_015712712.1) or (WP_015710661.1 and WP_015710662.1 and WP_015710663.1 and WP_043922844.1)

27. L-glutamate transport via ABC system, EC 3.6.3.21
   ATP [cytosol] + H2O [cytosol] + L-Glutamate [extracellular space] -> ADP [cytosol] + L-Glutamate [cytosol] + H+ [cytosol] + Phosphate [cytosol]
   Genes: WP_015710669.1 and WP_043922844.1

28. Glucan transport via ATP transporter
   ATP [cytosol] + H2O [cytosol] + Beta-1,3/1,4-glucan (Barley, n=6, Glc beta1->3,4 Glc) [extracellular space] -> ADP [cytosol] + H+ [cytosol] + Phosphate [cytosol] + Beta-1,3/1,4-glucan (Barley, n=6, Glc beta1->3,4 Glc) [cytosol]

29. Glucan transport via ATP transporter
   ATP [cytosol] + H2O [cytosol] + Beta-1,3/1,4-glucan (Barley, n=4, Glc beta1->3,4 Glc) [extracellular space] -> ADP [cytosol] + H+ [cytosol] + Phosphate [cytosol] + Beta-1,3/1,4-glucan (Barley, n=4, Glc beta1->3,4 Glc) [cytosol]

30. Glycine betaine transport via proton symport, reversible
   Glycine betaine [extracellular space] + H+ [extracellular space] <-> Glycine betaine [cytosol] + H+ [cytosol]

31. Sn-Glycerol 3-phosphate transport via ABC system, EC 3.6.3.20
   ATP [cytosol] + H2O [cytosol] + Glycerol 3-phosphate [extracellular space] -> ADP [cytosol] + Glycerol 3-phosphate [cytosol] + H+ [cytosol] + Phosphate [cytosol]
   Genes: (WP_015710575.1 and WP_015710577.1 and WP_015712981.1) or (WP_015711002.1 and WP_015711313.1 and WP_015711932.1 and WP_015712980.1)

32. Hydroquinone transport inout via proton symport
   H+ [extracellular space] + Hydroquinone [extracellular space] <-> H+ [cytosol] + Hydroquinone [cytosol]

33. Indoleacetaldehyde transport  extracellular
   Indole 3 acetaldehyde [cytosol] <-> Indole 3 acetaldehyde [extracellular space]

34. L-isoleucine transport via ABC system
   ATP [cytosol] + H2O [cytosol] + L-Isoleucine [extracellular space] -> ADP [cytosol] + H+ [cytosol] + L-Isoleucine [cytosol] + Phosphate [cytosol]
   Genes: WP_015710674.1 and WP_015710678.1 and WP_015712180.1 and WP_015712181.1 and WP_015712182.1

35. L isoleucine reversible transport via proton symport
   H+ [extracellular space] + L-Isoleucine [extracellular space] <-> H+ [cytosol] + L-Isoleucine [cytosol]
   Genes: WP_015711843.1 and WP_015711844.1

36. Lactose transport via ABC system (import)
   ATP [cytosol] + H2O [cytosol] + Lactose [extracellular space] -> ADP [cytosol] + H+ [cytosol] + Lactose [cytosol] + Phosphate [cytosol]
   Genes: WP_015711714.1 and WP_015711715.1 and WP_015711716.1

37. L-leucine transport via ABC system
   ATP [cytosol] + H2O [cytosol] + L-Leucine [extracellular space] -> ADP [cytosol] + H+ [cytosol] + L-Leucine [cytosol] + Phosphate [cytosol]
   Genes: WP_015710674.1 and WP_015710678.1 and WP_015712180.1 and WP_015712181.1 and WP_015712182.1

38. L leucine reversible transport via proton symport
   H+ [extracellular space] + L-Leucine [extracellular space] <-> H+ [cytosol] + L-Leucine [cytosol]
   Genes: WP_015711843.1 and WP_015711844.1

39. Laminoribiose transport via ABC-transporter
   ATP [cytosol] + H2O [cytosol] + Laminaribiose [extracellular space] -> ADP [cytosol] + H+ [cytosol] + Phosphate [cytosol] + Laminaribiose [cytosol]
   Genes: WP_015710794.1 and WP_015710795.1 and WP_015710796.1 and WP_015710797.1 and WP_015710798.1

40. Maltose transport via ABC system, EC 3.6.3.19
   ATP [cytosol] + H2O [cytosol] + Maltose [extracellular space] -> ADP [cytosol] + H+ [cytosol] + Maltose [cytosol] + Phosphate [cytosol]
   Genes: (WP_015709935.1 and WP_015709936.1 and WP_015709937.1) or (WP_015710023.1 and WP_015711968.1 and WP_015711969.1) or (WP_015712310.1 and WP_015712311.1 and WP_015712646.1)

41. MALTHPabc
   ATP [cytosol] + H2O [cytosol] + Maltoheptaose [extracellular space] -> ADP [cytosol] + H+ [cytosol] + Maltoheptaose [cytosol] + Phosphate [cytosol]
   Genes: WP_015709935.1 and WP_015709936.1 and WP_015709937.1

42. D-mannose transport via PEP:Pyr PTS
   Phosphoenolpyruvate [cytosol] + D-Mannose [extracellular space] -> D-Mannose 6-phosphate [cytosol] + Pyruvate [cytosol]
   Genes: WP_015710323.1 and WP_015710657.1 and WP_015712555.1

43. Mannotetraose transport via ABC transporter
   ATP [cytosol] + H2O [cytosol] + Mannotetraose [extracellular space] -> ADP [cytosol] + H+ [cytosol] + Phosphate [cytosol] + Mannotetraose [cytosol]

44. L-methionine transport via ABC system
   ATP [cytosol] + H2O [cytosol] + L-Methionine [extracellular space] -> ADP [cytosol] + H+ [cytosol] + L-Methionine [cytosol] + Phosphate [cytosol]
   Genes: (WP_015712356.1 and WP_015712358.1 and WP_015712461.1) or (WP_015712356.1 and WP_015712461.1 and WP_015712462.1)

45. L methionine R oxide transport via ABC system
   ATP [cytosol] + H2O [cytosol] + L methionine R oxide [extracellular space] -> ADP [cytosol] + H+ [cytosol] + Phosphate [cytosol] + L methionine R oxide [cytosol]
   Genes: WP_015712356.1 and WP_015712461.1 and WP_015712462.1

46. Magnesium transport in/out via permease (no H+)
   Magnesium [extracellular space] -> Magnesium [cytosol]
   Genes: WP_015710427.1 or WP_015710454.1 or WP_015712532.1

47. Mannitol transport via PEP:Pyr PTS
   Phosphoenolpyruvate [cytosol] + D-Mannitol [extracellular space] -> D-Mannitol 1-phosphate [cytosol] + Pyruvate [cytosol]

48. Molybdate transport via ABC system, EC 3.6.3.29
   ATP [cytosol] + H2O [cytosol] + Molybdate [extracellular space] -> ADP [cytosol] + H+ [cytosol] + Molybdate [cytosol] + Phosphate [cytosol]
   Genes: WP_015710544.1 or (WP_015712333.1 and WP_043923101.1 and WP_043923102.1) or (WP_015712332.1 and WP_015712333.1 and WP_043923101.1 and WP_043923102.1)

49. Methanesulfonate transport via ABC system
   ATP [cytosol] + H2O [cytosol] + Methanesulfonate [extracellular space] -> ADP [cytosol] + H+ [cytosol] + Methanesulfonate [cytosol] + Phosphate [cytosol]
   Genes: WP_015710513.1 and WP_015710514.1 and WP_083820237.1

50. O-antigen unit (O5) translocase
   H+ [periplasm] + Undecaprenyl diphosphate galactose-rhamnose-mannose-abequose-acetyl [cytosol] -> H+ [cytosol] + Undecaprenyl diphosphate galactose-rhamnose-mannose-abequose-acetyl [periplasm]

51. O-antigen unit (O5) translocase
   Undecaprenyl diphosphate galactose-rhamnose-mannose-abequose-acetyl [periplasm] -> Undecaprenyl diphosphate galactose-rhamnose-mannose-abequose-acetyl [extracellular space]

52. L phenylalanine reversible transport via proton symport
   H+ [extracellular space] + L-Phenylalanine [extracellular space] <-> H+ [cytosol] + L-Phenylalanine [cytosol]

53. Phosphate transport via ABC system, EC 3.6.3.27
   ATP [cytosol] + H2O [cytosol] + Phosphate [extracellular space] -> ADP [cytosol] + H+ [cytosol] + 2 Phosphate [cytosol]
   Genes: WP_015709754.1 or (WP_015709754.1 and WP_015709755.1 and WP_015709756.1 and WP_015709757.1)

54. Phosphate transport in/out via three Na+ symporter
   3 Sodium [extracellular space] + Phosphate [extracellular space] -> 3 Sodium [cytosol] + Phosphate [cytosol]
   Genes: WP_015713122.1

55. Putrescine transport via ABC system, EC 3.6.3.31
   ATP [cytosol] + H2O [cytosol] + Putrescine [extracellular space] -> ADP [cytosol] + H+ [cytosol] + Phosphate [cytosol] + Putrescine [cytosol]
   Genes: (WP_015710592.1 and WP_015710593.1 and WP_015710594.1 and WP_043922831.1) or (WP_015712544.1 and WP_015712545.1 and WP_015712547.1 and WP_043923545.1)

56. Raffinose transport in via proton symport
   H+ [extracellular space] + Raffinose [extracellular space] -> H+ [cytosol] + Raffinose [cytosol]

57. D-ribose transport via ABC system, EC 3.6.3.17
   ATP [cytosol] + H2O [cytosol] + D-Ribose [extracellular space] -> ADP [cytosol] + H+ [cytosol] + Phosphate [cytosol] + D-Ribose [cytosol]
   Genes: WP_015709935.1 and WP_015709936.1 and WP_015709937.1

58. Riboflavin transport in via proton symport
   H+ [extracellular space] + Riboflavin [extracellular space] -> H+ [cytosol] + Riboflavin [cytosol]

59. Ferredoxin:NAD oxidoreductase ( 2 protons traslocation)
   3 H+ [cytosol] + Nicotinamide adenine dinucleotide [cytosol] + Ferredoxin (reduced form 4:2) [cytosol] -> Nicotinamide adenine dinucleotide - reduced [cytosol] + 2 H+ [extracellular space] + Ferredoxin (oxidized form 4:2) [cytosol]
   Genes: WP_015712908.1 and WP_015712909.1 and WP_015712910.1 and WP_015712911.1 and WP_015712912.1 and WP_015712913.1

60. Salicin transport via PEP:Pyr PTS
   Phosphoenolpyruvate [cytosol] + Salicin [extracellular space] -> Pyruvate [cytosol] + Salicin 6-phosphate [cytosol]

61. SKMt2
   H+ [extracellular space] + Shikimate [extracellular space] <-> H+ [cytosol] + Shikimate [cytosol]

62. Sulfate transport in via proton symport
   H+ [extracellular space] + Sulfate [extracellular space] -> H+ [cytosol] + Sulfate [cytosol]
   Genes: WP_015712704.1

63. Spermidine transport via ABC system, EC 3.6.3.31
   ATP [cytosol] + H2O [cytosol] + Spermidine [extracellular space] -> ADP [cytosol] + H+ [cytosol] + Phosphate [cytosol] + Spermidine [cytosol]
   Genes: (WP_015710592.1 and WP_015710593.1 and WP_015710594.1 and WP_043922831.1) or (WP_015712544.1 and WP_015712545.1 and WP_015712547.1 and WP_043923545.1)

64. Sulfur diffusion
   Sulfur [extracellular space] <-> Sulfur [cytosol]
   Genes: none (spontaneous)

65. Taurine transport via ABC system, EC 3.6.3.36
   ATP [cytosol] + H2O [cytosol] + Taurine [extracellular space] -> ADP [cytosol] + H+ [cytosol] + Phosphate [cytosol] + Taurine [cytosol]
   Genes: (WP_015710513.1 and WP_015710514.1 and WP_083820237.1) or (WP_015711510.1 and WP_015711511.1 and WP_015711512.1)

66. Thymidine transport in via proton symport
   H+ [extracellular space] + Thymidine [extracellular space] -> H+ [cytosol] + Thymidine [cytosol]

67. Trehalose  transport via ABC system
   ATP [cytosol] + H2O [cytosol] + Trehalose [extracellular space] -> ADP [cytosol] + H+ [cytosol] + Phosphate [cytosol] + Trehalose [cytosol]
   Genes: WP_015709935.1 and WP_015709936.1 and WP_015709937.1

68. Tetradecanoate transport via proton symport
   H+ [periplasm] + Tetradecanoate (n-C14:0) [periplasm] -> H+ [cytosol] + Tetradecanoate (n-C14:0) [cytosol]

69. Uracil transport in via proton symport
   H+ [extracellular space] + Uracil [extracellular space] -> H+ [cytosol] + Uracil [cytosol]
   Genes: WP_015709914.1

70. Urate permease
   H+ [extracellular space] + Urate [extracellular space] <-> H+ [cytosol] + Urate [cytosol]

71. L-valine transport via ABC system
   ATP [cytosol] + H2O [cytosol] + L-Valine [extracellular space] -> ADP [cytosol] + H+ [cytosol] + Phosphate [cytosol] + L-Valine [cytosol]
   Genes: WP_015710674.1 and WP_015710678.1 and WP_015712180.1 and WP_015712181.1 and WP_015712182.1

72. L valine reversible transport via proton symport
   H+ [extracellular space] + L-Valine [extracellular space] <-> H+ [cytosol] + L-Valine [cytosol]
   Genes: WP_015711843.1 and WP_015711844.1

73. Xylotriose ABC transport
   ATP [cytosol] + H2O [cytosol] + Xylotriose [extracellular space] -> ADP [cytosol] + H+ [cytosol] + Phosphate [cytosol] + Xylotriose [cytosol]
   Genes: WP_015712440.1 and WP_015712441.1 and WP_015712442.1 and WP_015712443.1 and WP_015712444.1

74. D-xylose transport via ABC system
   ATP [cytosol] + H2O [cytosol] + D-Xylose [extracellular space] -> ADP [cytosol] + H+ [cytosol] + Phosphate [cytosol] + D-Xylose [cytosol]
   Genes: (WP_015709935.1 and WP_015709936.1 and WP_015709937.1) or (WP_015710030.1 and WP_015710031.1 and WP_015711141.1) or (WP_015710168.1 and WP_015710169.1 and WP_015710171.1) or (WP_015712089.1 and WP_015712090.1 and WP_015712091.1 and WP_015712093.1 and WP_083820296.1) or (WP_015712440.1 and WP_015712441.1 and WP_015712442.1 and WP_015712443.1 and WP_015712444.1)

75. Oligo-xylan ABC transport
   ATP [cytosol] + H2O [cytosol] + Xylan (4 backbone units, 1 glcur side chain) [extracellular space] -> ADP [cytosol] + H+ [cytosol] + Phosphate [cytosol] + Xylan (4 backbone units, 1 glcur side chain) [cytosol]
   Genes: (WP_015712089.1 and WP_015712090.1 and WP_015712091.1 and WP_015712093.1 and WP_083820296.1) or (WP_015712440.1 and WP_015712441.1 and WP_015712442.1 and WP_015712443.1 and WP_015712444.1)

76. Xylobiose ABC transport
   ATP [cytosol] + H2O [cytosol] + Xylobiose [extracellular space] -> ADP [cytosol] + H+ [cytosol] + Phosphate [cytosol] + Xylobiose [cytosol]
   Genes: WP_015712440.1 and WP_015712441.1 and WP_015712442.1 and WP_015712443.1 and WP_015712444.1

77. Cobalt transport via ABC system
   ATP [cytosol] + H2O [cytosol] + Co2+ [extracellular space] -> ADP [cytosol] + Co2+ [cytosol] + H+ [cytosol] + Phosphate [cytosol]
   Genes: (WP_015711232.1 and WP_015711233.1) or (WP_015710734.1 and WP_043922857.1 and WP_043923308.1)

78. Cobalt (Co+2) transport via diffusion (extracellular to cytoplasm)
   Co2+ [cytosol] <-> Co2+ [extracellular space]
   Genes: WP_015712532.1

Genes: WP_015710674.1, WP_015710678.1, WP_015712180.1, WP_015712181.1, WP_015712182.1, WP_015710021.1, WP_015710191.1, WP_015710992.1, WP_015710331.1, WP_015710794.1, WP_015710795.1, WP_015710796.1, WP_015710797.1, WP_015710798.1, WP_015711232.1, WP_015711233.1, WP_015710734.1, WP_043922857.1, WP_043923308.1, WP_015712532.1, WP_015709987.1, WP_015709951.1, WP_015711025.1, WP_015712017.1, WP_015712018.1, WP_015712351.1, WP_015710209.1, WP_015712079.1, WP_015712172.1, WP_015710323.1, WP_015710657.1, WP_015709746.1, WP_015709747.1, WP_015709748.1, WP_015709935.1, WP_015709936.1, WP_015709937.1, WP_015709772.1, WP_015710669.1, WP_015710718.1, WP_015712712.1, WP_015710661.1, WP_015710662.1, WP_015710663.1, WP_043922844.1, WP_015710575.1, WP_015710577.1, WP_015712981.1, WP_015711002.1, WP_015711313.1, WP_015711932.1, WP_015712980.1, WP_015711843.1, WP_015711844.1, WP_015711714.1, WP_015711715.1, WP_015711716.1, WP_015710023.1, WP_015711968.1, WP_015711969.1, WP_015712310.1, WP_015712311.1, WP_015712646.1, WP_015712555.1, WP_015712356.1, WP_015712358.1, WP_015712461.1, WP_015712462.1, WP_015710427.1, WP_015710454.1, WP_015710544.1, WP_015712333.1, WP_043923101.1, WP_043923102.1, WP_015712332.1, WP_015710513.1, WP_015710514.1, WP_083820237.1, WP_015709754.1, WP_015709755.1, WP_015709756.1, WP_015709757.1, WP_015713122.1, WP_015710592.1, WP_015710593.1, WP_015710594.1, WP_043922831.1, WP_015712544.1, WP_015712545.1, WP_015712547.1, WP_043923545.1, WP_015712908.1, WP_015712909.1, WP_015712910.1, WP_015712911.1, WP_015712912.1, WP_015712913.1, WP_015712704.1, WP_015711510.1, WP_015711511.1, WP_015711512.1, WP_015709914.1, WP_015712440.1, WP_015712441.1, WP_015712442.1, WP_015712443.1, WP_015712444.1, WP_015710030.1, WP_015710031.1, WP_015711141.1, WP_015710168.1, WP_015710169.1, WP_015710171.1, WP_015712089.1, WP_015712090.1, WP_015712091.1, WP_015712093.1, WP_083820296.1

Subsystem: Transport